One subsystem of EMBL GEMs Bacillus eiseniae FJAT 2352, a genome-scale metabolic model of Bacillus eiseniae FJAT 2352: 5 reactions and 6 genes.
The model file names no subsystems; reactions are grouped by the subsystem or pathway that their identifiers have in BiGG, VMH, KEGG or MetaCyc, so a group may be only a fragment of its pathway.

1. Isocitrate lyase, EC 4.1.3.1
   Isocitrate => Glyoxylate + Succinate  (cytosol)
   Genes: WP_066193173.1

2. Malate synthase, EC 2.3.3.9
   Acetyl-CoA + Glyoxylate + H2O => CoA + H+ + L-Malate  (cytosol)
   Genes: WP_066199289.1

3. Malic enzyme (NADP), EC 1.1.1.40
   L-Malate + NADP+ => CO2 + NADPH + Pyruvate  (cytosol)
   Genes: WP_066191395.1

4. Inorganic diphosphatase, EC 3.6.1.1
   H2O + Diphosphate => H+ + 2 Phosphate  (cytosol)
   Genes: WP_066191377.1 or WP_066193250.1

5. Phosphoenolpyruvate carboxykinase, EC 4.1.1.49
   ATP + Oxaloacetate => ADP + CO2 + Phosphoenolpyruvate  (cytosol)
   Genes: WP_066191000.1

Subsystem: Anaplerotic Reactions